Organism: Kovacikia minuta CCNUW1, genome GCF_020091585.1 (Cyanobacteriota); 37 of 67 orthologous groups of one pathway present.

- DusA, tRNA-dihydrouridine synthase (COG0042; EC 1.3.1.91): K9N68_RS04990 (WP_224343392.1, 353 aa), K9N68_RS26540 (WP_224341265.1, 336 aa)
  (1) 5,6-dihydrouridine(20) in tRNA + NADP(+) = uridine(20) in tRNA + NADPH + H(+). (2) 5,6-dihydrouridine(20) in tRNA + NAD(+) = uridine(20) in tRNA + NADH + H(+)
- MiaB, tRNA A37 methylthiotransferase MiaB (COG0621; EC 2.8.4.3): K9N68_RS11025 (WP_224344410.1, 451 aa)
  N(6)-dimethylallyladenosine(37) in tRNA + (sulfur carrier)-SH + AH2 + 2 S-adenosyl-L-methionine = 2-methylsulfanyl-N(6)-dimethylallyladenosine(37) in tRNA + (sulfur carrier)-H + 5'-deoxyadenosine + L-methionine + A + S-adenosyl-L-homocysteine + 2 H(+)
- MiaE, tRNA isopentenyl-2-thiomethyl-A37 hydroxylase MiaE (COG4445): K9N68_RS07380 (WP_224343798.1, 199 aa)
- TsaB, tRNA A37 threonylcarbamoyladenosine modification protein TsaB (COG1214): K9N68_RS28745 (WP_224341623.1, 208 aa)
- TsaC, tRNA A37 threonylcarbamoyladenosine synthetase subunit TsaC/SUA5/YrdC (COG0009; EC 2.7.7.87): K9N68_RS23680 (WP_224340766.1, 223 aa)
  L-threonine + hydrogencarbonate + ATP = L-threonylcarbamoyladenylate + diphosphate + H2O
- TsaD, tRNA A37 threonylcarbamoyltransferase TsaD (COG0533; EC 2.3.1.234): K9N68_RS29790 (WP_224341793.1, 346 aa)
  L-threonylcarbamoyladenylate + adenosine(37) in tRNA = N(6)-L-threonylcarbamoyladenosine(37) in tRNA + AMP + H(+)
- TsaE, tRNA A37 threonylcarbamoyladenosine biosynthesis protein TsaE (COG0802): K9N68_RS24605 (WP_224340926.1, 157 aa)
- Trm11, tRNA G10 N-methylase Trm11 (COG1041; EC 2.1.1.214): K9N68_RS17505 (WP_224339710.1, 468 aa)
  guanosine(10) in tRNA + S-adenosyl-L-methionine = N(2)-methylguanosine(10) in tRNA + S-adenosyl-L-homocysteine + H(+)
- TrmB, tRNA G46 N7-methylase TrmB (COG0220; EC 2.1.1.33): K9N68_RS00760 (WP_224342653.1, 219 aa)
  guanosine(46) in tRNA + S-adenosyl-L-methionine = N(7)-methylguanosine(46) in tRNA + S-adenosyl-L-homocysteine
- TrmD, tRNA G37 N-methylase TrmD (COG0336; EC 2.1.1.228): K9N68_RS29955 (WP_224341819.1, 235 aa)
  guanosine(37) in tRNA + S-adenosyl-L-methionine = N(1)-methylguanosine(37) in tRNA + S-adenosyl-L-homocysteine + H(+)
- MnmA, tRNA U34 2-thiouridine synthase MnmA/TrmU, contains the PP-loop ATPase domain (COG0482; EC 2.8.1.13): K9N68_RS10180 (WP_224344272.1, 351 aa)
  S-sulfanyl-L-cysteinyl-[protein] + uridine(34) in tRNA + AH2 + ATP = 2-thiouridine(34) in tRNA + L-cysteinyl-[protein] + A + AMP + diphosphate + H(+)
- MnmC, tRNA U34 5-methylaminomethyl-2-thiouridine-forming methyltransferase MnmC (COG4121; EC 2.1.1.61): K9N68_RS01730 (WP_224342821.1, 294 aa)
  5-aminomethyl-2-thiouridine(34) in tRNA + S-adenosyl-L-methionine = 5-methylaminomethyl-2-thiouridine(34) in tRNA + S-adenosyl-L-homocysteine + H(+)
- MnmE, tRNA U34 5-carboxymethylaminomethyl modifying GTPase MnmE/TrmE (COG0486): K9N68_RS07040 (WP_225938654.1, 508 aa)
- MnmG, tRNA U34 5-carboxymethylaminomethyl modifying enzyme MnmG/GidA (COG0445): K9N68_RS25470 (WP_224341077.1, 643 aa)
- PcnB, tRNA nucleotidyltransferase/poly(A) polymerase (COG0617; EC 2.7.7.72): K9N68_RS01780 (WP_225938639.1, 471 aa), K9N68_RS12275 (WP_224344627.1, 863 aa), K9N68_RS12280 (WP_224344628.1, 143 aa), K9N68_RS38810 (WP_224346135.1, 242 aa)
  a tRNA precursor + 2 CTP + ATP = a tRNA with a 3' CCA end + 3 diphosphate
- QueA, S-adenosylmethionine:tRNA-ribosyltransferase-isomerase (queuine synthetase) (COG0809; EC 2.4.99.17): K9N68_RS20220 (WP_224340172.1, 405 aa)
  7-aminomethyl-7-carbaguanosine(34) in tRNA + S-adenosyl-L-methionine = epoxyqueuosine(34) in tRNA + adenine + L-methionine + 2 H(+)
- QueC, 7-cyano-7-deazaguanine synthase (queuosine biosynthesis) (COG0603; EC 6.3.4.20): K9N68_RS31430 (WP_224342081.1, 234 aa), K9N68_RS38005 (WP_224346008.1, 247 aa)
  7-carboxy-7-carbaguanine + NH4(+) + 2 ATP = 7-cyano-7-carbaguanine + 2 AMP + 2 diphosphate + 2 H(+)
- QueD, 6-pyruvoyl-tetrahydropterin synthase (COG0720; EC 4.1.2.50): K9N68_RS19875 (WP_224340116.1, 129 aa), K9N68_RS26715 (WP_224345693.1, 290 aa)
  7,8-dihydroneopterin 3'-triphosphate + H2O = 6-carboxy-5,6,7,8-tetrahydropterin + triphosphate + acetaldehyde + 2 H(+)
- QueE, 7-carboxy-7-deazaguanine synthase NrdG/QueE (COG0602; EC:4.3.99.3): K9N68_RS19870 (WP_224340115.1, 212 aa), K9N68_RS36365 (WP_224346616.1, 206 aa)
  6-carboxy-5,6,7,8-tetrahydropterin + H(+) = 7-carboxy-7-carbaguanine + NH4(+)
- QueFC, NADPH-dependent 7-cyano-7-deazaguanine reductase QueF, C-terminal domain (COG0780; EC 1.7.1.13): K9N68_RS15980 (WP_224345230.1, 145 aa)
  7-aminomethyl-7-carbaguanine + 2 NADP(+) = 7-cyano-7-carbaguanine + 2 NADPH + 3 H(+)
- QueG, Epoxyqueuosine reductase QueG (queuosine biosynthesis) (COG1600; EC 1.17.99.6): K9N68_RS02525 (WP_224342959.1, 315 aa)
  epoxyqueuosine(34) in tRNA + AH2 = queuosine(34) in tRNA + A + H2O
- SpoU, tRNA G18 (ribose-2'-O)-methylase SpoU (COG0566; EC 2.1.1.34): K9N68_RS23250 (WP_224340695.1, 267 aa), K9N68_RS40110 (WP_225938661.1, 421 aa)
  guanosine(18) in tRNA + S-adenosyl-L-methionine = 2'-O-methylguanosine(18) in tRNA + S-adenosyl-L-homocysteine + H(+)
- TadA, tRNA(Arg) A34 adenosine deaminase TadA (COG0590; EC 3.5.4.33): K9N68_RS01055 (WP_254721806.1, 180 aa), K9N68_RS15950 (WP_224345226.1, 152 aa)
  adenosine(34) in tRNA + H2O + H(+) = inosine(34) in tRNA + NH4(+)
- RluF, tRNA(Tyr)-35 pseudouridylate synthase RluF (COG1187): K9N68_RS03110 (WP_224343062.1, 263 aa), K9N68_RS33205 (WP_224342384.1, 194 aa)
- Tgt, Queuine/archaeosine tRNA-ribosyltransferase (COG0343; EC 2.4.2.29): K9N68_RS23735 (WP_224340776.1, 369 aa)
  7-aminomethyl-7-carbaguanine + guanosine(34) in tRNA = 7-aminomethyl-7-carbaguanosine(34) in tRNA + guanine
- TilS, tRNA(Ile)-lysidine synthase TilS/MesJ or tRNA-C32 2-thiocytidine synthase TtcA (COG0037; EC 6.3.4.19;EC 2.8.1.-): K9N68_RS03275 (WP_224343098.1, 321 aa)
  cytidine(34) in tRNA(Ile2) + L-lysine + ATP = lysidine(34) in tRNA(Ile2) + AMP + diphosphate + H(+)
- Trm4, tRNA-C34 or C48 C5-methylase Trm4/Trm9 (COG0144; EC:2.1.1.229;EC 2.1.1.-): K9N68_RS05715 (WP_224343519.1, 325 aa), K9N68_RS18310 (WP_224339851.1, 481 aa)
  5-(carboxymethyl)uridine(34) in tRNA + S-adenosyl-L-methionine = 5-(2-methoxy-2-oxoethyl)uridine(34) in tRNA + S-adenosyl-L-homocysteine
- TrmFO, Folate-dependent tRNA-U54 methylase TrmFO/GidA (COG1206; EC 2.1.1.74): K9N68_RS08100 (WP_224343919.1, 452 aa)
  (1) uridine(54) in tRNA + (6R)-5,10-methylene-5,6,7,8-tetrahydrofolate + NADH + H(+) = 5-methyluridine(54) in tRNA + (6S)-5,6,7,8-tetrahydrofolate + NAD(+). (2) uridine(54) in tRNA + (6R)-5,10-methylene-5,6,7,8-tetrahydrofolate + NADPH + H(+) = 5-methyluridine(54) in tRNA + (6S)-5,6,7,8-tetrahydrofolate + NADP(+)
- TrmJ, tRNA-C32,U32 (ribose-2'-O)-methylase TrmJ or a related methyltransferase (COG0565; EC 2.1.1.200): K9N68_RS14175 (WP_224344920.1, 301 aa)
  (1) cytidine(32) in tRNA + S-adenosyl-L-methionine = 2'-O-methylcytidine(32) in tRNA + S-adenosyl-L-homocysteine + H(+). (2) uridine(32) in tRNA + S-adenosyl-L-methionine = 2'-O-methyluridine(32) in tRNA + S-adenosyl-L-homocysteine + H(+)
- Dcm, tRNA-C38 C5-methylase DNMT2/TRDMT1 (COG0270; EC 2.1.1.204): K9N68_RS31255 (WP_224342050.1, 392 aa), K9N68_RS39795 (WP_224346710.1, 343 aa)
  cytidine(38) in tRNA + S-adenosyl-L-methionine = 5-methylcytidine(38) in tRNA + S-adenosyl-L-homocysteine + H(+)
- CmoB, tRNA-U34 carboxymethyltransferase CmoB (COG0500; EC 2.5.1.-): K9N68_RS09320 (WP_224344124.1, 311 aa), K9N68_RS12815 (WP_224344721.1, 275 aa)
- CmoM, tRNA-U34 5-carboxymethoxyuridine methylase CmoM (COG2227; EC:2.1.1.-): K9N68_RS04755 (WP_224343355.1, 399 aa), K9N68_RS06520 (WP_224343650.1, 223 aa), K9N68_RS08840 (WP_224344050.1, 215 aa), K9N68_RS13415 (WP_224344794.1, 235 aa), K9N68_RS20615 (WP_224340243.1, 186 aa), K9N68_RS22110 (WP_224340502.1, 409 aa), K9N68_RS26910 (WP_224341319.1, 227 aa)
- TapT, tRNA-U47 aminocarboxypropyltransferase TapT (COG1187; EC:2.5.1.25): K9N68_RS03110 (WP_224343062.1, 263 aa), K9N68_RS33205 (WP_224342384.1, 194 aa)
  a uridine in tRNA + S-adenosyl-L-methionine = a 3-[(3S)-3-amino-3-carboxypropyl]uridine in tRNA + S-methyl-5'-thioadenosine + H(+)
- TrmL, tRNA(Leu) C34 or U34 (ribose-2'-O)-methylase TrmL, contains SPOUT domain (COG0219; EC 2.1.1.207): K9N68_RS09025 (WP_224344080.1, 153 aa)
  (1) cytidine(34) in tRNA + S-adenosyl-L-methionine = 2'-O-methylcytidine(34) in tRNA + S-adenosyl-L-homocysteine + H(+). (2) 5-carboxymethylaminomethyluridine(34) in tRNA(Leu) + S-adenosyl-L-methionine = 5-carboxymethylaminomethyl-2'-O-methyluridine(34) in tRNA(Leu) + S-adenosyl-L-homocysteine + H(+)
- TrmR, tRNA 5-hydroxyU34 O-methylase TrmR/YrrM (COG4122; EC 2.1.1.-): K9N68_RS06840 (WP_224343701.1, 236 aa), K9N68_RS23815 (WP_224340789.1, 220 aa)
- TruA, tRNA-U38,U39,U40 pseudouridine synthase TruA (COG0101; EC 5.4.99.12): K9N68_RS26225 (WP_224341210.1, 281 aa)
  uridine(38/39/40) in tRNA = pseudouridine(38/39/40) in tRNA
- TruB, tRNA-U55 pseudouridine synthase TruB (COG0130; EC 5.4.99.25): K9N68_RS16265 (WP_224345277.1, 312 aa)
  uridine(55) in tRNA = pseudouridine(55) in tRNA
Not found in this genome: MiaA (COG0324), TcdA (COG1179), Bud32 (COG3642), Pcc1 (COG2892), CCA1 (COG1746), Cgi121 (COG1617), Gcd14 (COG2519), Pus10 (COG1258), SEN2 (COG1676), SelU (COG2603), Tan1 (COG1818), Thg1 (COG4021), TiaS (COG1571), TmcA (COG1444), TmcAL (COG1323), Trl1 (COG5324), Trm5 (COG2520), Trm7 (COG0293), TrmA (COG2265), TrmK (COG2384), TrmN6 (COG4123), TrmO (COG1720), TrmY (COG1901), Trm1 (COG1867), Trm10 (COG2419), Trm14 (COG0116), TruD (COG0585), Tyw1 (COG0731), Tyw3 (COG1590),  (COG2117)

Pathway or system: tRNA modification.
